One subsystem of Path2Models BMID000000140833, a genome-scale metabolic model of Populus trichocarpa: 3 reactions and 5 genes.
The model assigns no subsystems; reactions are grouped by the KEGG pathway of their KEGG reaction, so a group may be only a fragment of its pathway. Arrows are two-way because the pipeline did not curate directions.

- H2O + crotonoyl-CoA(4-) <-> (S)-3-hydroxybutanoyl-CoA(4-) in the intracellular. (S)-3-Hydroxybutanoyl-CoA hydro-lyase (EC 4.2.1.-, 4.2.1.116, 4.2.1.17, 4.2.1.55), encoded by POPTR_725677 or POPTR_825852.
- H(+) + acetoacetyl-CoA(4-) + NADPH <-> (S)-3-hydroxybutanoyl-CoA(4-) + NADP(+) in the intracellular. (S)-3-Hydroxybutanoyl-CoA:NADP+ oxidoreductase (EC 1.1.1.157, 1.1.1.35), encoded by POPTR_742962 or POPTR_725677 or POPTR_825852.
- CoA + acetoacetyl-CoA(4-) <-> 2 acetyl-CoA(4-) in the intracellular. Acetyl-CoA:acetyl-CoA C-acetyltransferase (EC 2.3.1.16, 2.3.1.9), encoded by POPTR_652350 or POPTR_732472.

Genes: POPTR_725677, POPTR_825852, POPTR_652350, POPTR_732472, POPTR_742962

Subsystem: Benzoate degradation